MapMan bin: Protein modification > phosphorylation > TKL protein kinase superfamily > LRR-XIII protein kinase families > protein kinase (LRR-XIIIa)
Species: Trochodendron aralioides
Database: MapMan bin assignment (PLAZA 5.0)
Identifier: 18.4.1.13.1
Parent bin: Protein modification > phosphorylation > TKL protein kinase superfamily > LRR-XIII protein kinase families

Genes assigned to this bin (3):
- TAR622G1061
- TAR629G1041
- TAR636G2084
